One subsystem of EMBL GEMs Vibrio vulnificus CECT 4999, a genome-scale metabolic model of Vibrio vulnificus CECT 4999: 102 reactions and 93 genes.
The model file names no subsystems; reactions are grouped by the subsystem or pathway that their identifiers have in BiGG, VMH, KEGG or MetaCyc, so a group may be only a fragment of its pathway.

- (S)-Propane-1,2-diol [extracellular space] <-> (S)-Propane-1,2-diol [cytosol]. S-Propane-1,2-diol facilitated transport, encoded by WP_011079697.1.
- H+ + L-Lactaldehyde + NADH <-> (S)-Propane-1,2-diol + NAD+ in the cytosol. Lacaldehyde reductase (S-propane-1,2-diol forming) (EC 1.1.1.77), encoded by WP_039449472.1.
- H2O + 2-Hydroxyhepta-2-4-dienedioate -> 2,4-Dihydroxyhept-2-enedioate in the cytosol. 2hh24dd hydratase, encoded by WP_039448478.1.
- 2,4-Dihydroxyhept-2-enedioate -> Pyruvate + Succinic semialdehyde in the cytosol. 2,4-dihydroxyhept-2-ene-1,7-dioic acid aldolase (EC 4.1.2.52), encoded by WP_039448479.1.
- Methylisocitrate <-> Pyruvate + Succinate in the cytosol. Methylisocitrate lyase (EC 4.1.3.30), encoded by WP_039448389.1.
- 5-Dehydro-D-gluconate + H+ + NADPH <-> D-Gluconate + NADP+ in the cytosol. 5-dehydro-D-gluconate reductase (EC 1.1.1.69), encoded by WP_039450656.1.
- ATP + D-Gluconate -> 6-Phospho-D-gluconate + ADP + H+ in the cytosol. Gluconokinase (EC 2.7.1.12), encoded by WP_017420425.1.
- D-Ribulose 5-phosphate <-> D-Arabinose 5-phosphate in the cytosol. Arabinose-5-phosphate isomerase (EC 5.3.1.13), encoded by WP_039449619.1.
- 1,4-alpha-D-glucan -> Maltohexaose in the cytosol. Alpha-amylase, encoded by WP_038941118.1 or WP_039453267.1.
- Maltose + Maltohexaose -> D-Glucose + Maltoheptaose in the cytosol. Amylomaltase (maltohexaose) (EC 2.4.1.25), encoded by WP_038963200.1.
- H2O + Maltoheptaose -> D-Glucose + Maltohexaose in the cytosol. Maltodextrin glucosidase (maltoheptaose) (EC 3.2.1.20), encoded by WP_039449886.1 or WP_088899977.1.
- H2O + Maltohexaose -> D-Glucose + Maltopentaose in the cytosol. Maltodextrin glucosidase (maltohexaose) (EC 3.2.1.20), encoded by WP_039449886.1 or WP_088899977.1.
- Maltose + Maltopentaose -> D-Glucose + Maltohexaose in the cytosol. Amylomaltase (maltopentaose) (EC 2.4.1.25), encoded by WP_038963200.1.
- Maltohexaose + Phosphate <-> D-Glucose 1-phosphate + Maltopentaose in the cytosol. Maltodextrin phosphorylase (maltohexaose) (EC 2.4.1.1), encoded by WP_039448811.1.
- Maltopentaose + Phosphate <-> D-Glucose 1-phosphate + Maltotetraose in the cytosol. Maltodextrin phosphorylase (maltopentaose) (EC 2.4.1.1), encoded by WP_039448811.1.
- Maltoheptaose + Phosphate <-> D-Glucose 1-phosphate + Maltohexaose in the cytosol. Maltodextrin phosphorylase (maltoheptaose) (EC 2.4.1.1), encoded by WP_039448811.1.
- D-Glucose 1-phosphate <-> D-Glucose 6-phosphate in the cytosol. Phosphoglucomutase (EC 5.4.2.5), encoded by WP_017422651.1 or WP_026050457.1 or WP_026130636.1.
- Alpha-D-Galactose 1-phosphate + UDPglucose <-> D-Glucose 1-phosphate + UDPgalactose in the cytosol. UDPglucose--hexose-1-phosphate uridylyltransferase (EC 2.7.7.12), encoded by WP_039447058.1.
- UDPglucose <-> UDPgalactose in the cytosol. UDPglucose 4-epimerase (EC 5.1.3.2), encoded by WP_039447060.1 or WP_039450591.1 or WP_039451406.1.
- Maltose + Maltotetraose -> D-Glucose + Maltopentaose in the cytosol. Amylomaltase (maltotetraose) (EC 2.4.1.25), encoded by WP_038963200.1.
- H2O + Maltopentaose -> D-Glucose + Maltotetraose in the cytosol. Maltodextrin glucosidase (maltopentaose) (EC 3.2.1.74), encoded by WP_039449886.1 or WP_088899977.1.
- H2O + Maltotetraose -> D-Glucose + Maltotriose in the cytosol. Maltodextrin glucosidase (maltotetraose), encoded by WP_039449886.1 or WP_039450356.1 or WP_088899977.1.
- Maltose + Maltotriose -> D-Glucose + Maltotetraose in the cytosol. Amylomaltase (maltotriose) (EC 2.4.1.25), encoded by WP_038963200.1.
- H2O + Maltotriose -> D-Glucose + Maltose in the cytosol. Maltodextrin glucosidase (maltotriose) (EC 3.2.1.20), encoded by WP_039449886.1 or WP_039450356.1 or WP_088899977.1.
- 1,4-alpha-D-glucan -> Maltohexaose in the periplasm. Alpha-amylase (periplasm), encoded by WP_039448082.1.
- Arbutin 6-phosphate + H2O -> D-Glucose 6-phosphate + Hydroquinone in the cytosol. Arbutin 6-phosphate glucohydrolase (EC 3.2.1.86), encoded by WP_017420019.1.
- N-acetylmuramate 6-phosphate + H2O -> N-Acetyl-D-glucosamine 6-phosphate + D-Lactate in the cytosol. N-acetylmuramate 6-phosphate hydrolase (EC 4.2.1.126), encoded by WP_039448730.1.
- N-Acetyl-D-glucosamine 6-phosphate + H2O -> Acetate + D-Glucosamine 6-phosphate in the cytosol. N-acetylglucosamine-6-phosphate deacetylase (EC 3.5.1.25), encoded by WP_017421028.1.
- D-Glucosamine 6-phosphate + H2O -> D-Fructose 6-phosphate + Ammonium in the cytosol. Glucosamine-6-phosphate deaminase (EC 3.5.99.6), encoded by WP_039449334.1.
- D-Fructose 6-phosphate + H2O -> D-Fructose + Phosphate in the cytosol. D-fructose 6-phosphate phosphatase, encoded by WP_039450376.1.
- ATP + D-Fructose -> ADP + D-Fructose 6-phosphate + H+ in the cytosol. Hexokinase (D-fructose:ATP) (EC 2.7.1.4), no gene assigned.
- D-Mannose 6-phosphate <-> D-Fructose 6-phosphate in the cytosol. Mannose-6-phosphate isomerase (EC 5.3.1.8), encoded by WP_038939169.1 or WP_039450661.1 or WP_086467895.1 or WP_088900220.1.
- D-Glyceraldehyde + H+ + NADH <-> Glycerol + NAD+ in the cytosol. Alcohol dehydrogenase (glycerol) (EC 1.1.1.72), encoded by WP_017789330.1.
- ATP + Glycerol -> ADP + Glycerol 3-phosphate + H+ in the cytosol. Glycerol kinase (EC 2.7.1.30), encoded by WP_011079696.1.
- Glycerol 3-phosphate + NADP+ <-> Dihydroxyacetone phosphate + H+ + NADPH in the cytosol. Glycerol-3-phosphate dehydrogenase (NADP) (EC 1.1.1.94), encoded by WP_017419736.1.
- Dihydroxyacetone phosphate + H2O -> Dihydroxyacetone + Phosphate in the cytosol. Alkaline phosphatase (EC 3.1.3.2), encoded by WP_017420547.1.
- D-Tagatose 1,6-biphosphate <-> Dihydroxyacetone phosphate + Glyceraldehyde 3-phosphate in the cytosol. Tagatose-bisphosphate aldolase (EC 4.1.2.40), encoded by WP_039451710.1 and WP_039451721.1.
- Glycerol 3-phosphate + H2O -> Glycerol + Phosphate in the cytosol. Glycerol-3-phosphatase (EC 3.1.3.21), encoded by WP_039450376.1.
- H2O + NAD+ + Phenylacetaldehyde <-> 2 H+ + NADH + Phenylacetic acid in the cytosol. Aldehyde dehydrogenase (phenylacetaldehyde, NAD) (EC 1.2.1.5), encoded by WP_039448457.1.
- H2O + NADP+ + Propanal -> 2 H+ + NADPH + Propionate (n-C3:0) in the cytosol. Aldehyde dehydrogenase (propanal, NADP), encoded by WP_017421553.1.
- ATP + CoA + Propionate (n-C3:0) -> ADP + Phosphate + Propanoyl-CoA in the cytosol. Acetate-CoA ligase (ADP-forming) (EC 6.2.1.13), encoded by WP_039451781.1.
- H2O + Oxaloacetate + Propanoyl-CoA -> 2-Methylcitrate + CoA + H+ in the cytosol. 2-methylcitrate synthase (EC 2.3.3.5), encoded by WP_026050704.1.
- 2-Methylcitrate -> Cis-2-Methylaconitate + H2O in the cytosol. 2-methylcitrate dehydratase (EC 4.2.1.79), no gene assigned.
- Cis-2-Methylaconitate + H2O <-> Methylisocitrate in the cytosol. 2-methylisocitrate dehydratase (EC 4.2.1.99), encoded by WP_039448897.1 or WP_088900052.1.
- Phosphate + Propanoyl-CoA -> CoA + Propanoyl phosphate in the cytosol. Phosphate acetyltransferase (EC 2.3.1.8), encoded by WP_017421923.1.
- ADP + Propanoyl phosphate <-> ATP + Propionate (n-C3:0) in the cytosol. Propionate kinase (EC 2.7.2.15), encoded by WP_017790825.1.
- Butanal + H2O + NAD+ -> Butyrate (n-C4:0) + 2 H+ + NADH in the cytosol. Aldehyde dehydrogenase (butanal, NAD), encoded by WP_039448457.1.
- Butanal + H2O + Ferredoxin (oxidized form 4:2) <-> Butyrate (n-C4:0) + 3 H+ + Ferredoxin (reduced form 4:2) in the cytosol. Butyraldehyde:ferredoxin oxidoreductase, no gene assigned.
- 3-Methyl-2-oxobutanoate + CoA + Ferredoxin (oxidized form 4:2) <-> CO2 + H+ + Isobutyryl-CoA + Ferredoxin (reduced form 4:2) in the cytosol. 3-methyl-2-oxobutanoate dehydrogenase (ferredoxin), no gene assigned.
- D Arabinose <-> D-Ribulose in the cytosol. L-fucose isomerase (EC 5.3.1.3), encoded by WP_038941441.1.
- L-Arginine + H2O -> L-Citrulline + Ammonium in the cytosol. Arginine deiminase (EC 3.5.3.6), encoded by WP_039449499.1.
- L-ascorbate-6-phosphate + H2O -> 3-keto-L-gulonate-6-phosphate + H+ in the cytosol. L-ascorbate 6-phosphate lactonase (EC 3.1.1.-), encoded by WP_039448673.1.
- 3-keto-L-gulonate-6-phosphate + H+ -> CO2 + L-Xylulose 5-phosphate in the cytosol. 3-keto-L-gulonate 6-phosphate decarboxylase (EC 4.1.1.85), encoded by WP_039448671.1.
- L-Xylulose 5-phosphate -> L-Ribulose 5-phosphate in the cytosol. L-xylulose 5-phosphate 3-epimerase (EC 5.1.3.22), encoded by WP_017421365.1 or WP_039448669.1.
- L-Ribulose 5-phosphate <-> D-Xylulose 5-phosphate in the cytosol. L-ribulose-phosphate 4-epimerase (EC 5.1.3.4), encoded by WP_017421365.1.
- H2O + 6pgg c -> D-Glucose 6-phosphate + D-Glucose in the cytosol. 6-phospho-beta-glucosidase, encoded by WP_017420019.1.
- H2O + Cyclic diguanosine monophosphate -> H+ + 5-Phosphoguanylyl(3->5)guanosine in the cytosol. 3,5-cyclic-nucleotide phosphodiesterase, encoded by WP_017422248.1 or WP_017422702.1 or WP_039447094.1 or WP_039448350.1 or WP_039450917.1 or WP_039451217.1 or WP_088900139.1 or WP_088900216.1.
- Diacetylchitobiose-6-phosphate + H2O -> N-Acetyl-D-glucosamine + N-Acetyl-D-glucosamine 6-phosphate in the cytosol. Diacetylchitobiose-6-phosphate hydrolase, no gene assigned.
- D-tartrate -> H2O + Oxaloacetate in the cytosol. D(-)-tartrate dehydratase (EC 4.2.1.81), encoded by WP_026050647.1.
- Butanoyl-CoA + FAD + H2O + NAD+ -> Acetoacetyl-CoA + FADH2 + H+ + NADH in the cytosol. Fatty acid oxidation (Butanoyl-CoA ), encoded by WP_017419827.1 and WP_017790054.1.
- ATP + D-Fructose 1-phosphate -> ADP + D-Fructose 1,6-bisphosphate + H+ in the cytosol. Fructose-1-phosphate kinase (EC 2.7.1.56), encoded by WP_039448319.1.
- Glycerol 2-phosphate + H2O -> Glycerol + Phosphate in the cytosol. Glycerol-2-phosphate phosphatase (EC 3.1.3.19), encoded by WP_011078540.1.
- L-Galactonate + NAD+ -> H+ + NADH + D-Tagaturonate in the cytosol. L-galactonate oxidoreductase (EC 1.1.1.), no gene assigned.
- D-Galacturonate <-> D-Tagaturonate in the cytosol. Glucuronate isomerase (D-galacturonate) (EC 5.3.1.12), encoded by WP_039448682.1.
- Beta D-Galactose -> D-Galactose in the periplasm. Aldose-1-epimerase (EC 5.1.3.3), encoded by WP_039447055.1 or WP_039447343.1.
- H2O + Melibiose -> D-Galactose + D-Glucose in the cytosol. A-galactosidase (melibiose) (EC 3.2.1.22), encoded by WP_039449027.1 or WP_088899977.1.
- ATP + D-Galactose <-> ADP + Alpha-D-Galactose 1-phosphate + H+ in the cytosol. Galactokinase (EC 2.7.1.6), encoded by WP_039447056.1.
- D-Glucuronate <-> D-Fructuronate in the cytosol. Glucuronate isomerase (D-glucuronate) (EC 5.3.1.12), encoded by WP_039448682.1.
- D-Mannonate + NAD+ <-> D-Fructuronate + H+ + NADH in the cytosol. Mannonate oxidoreductase (EC 1.1.1.57), encoded by WP_039448684.1.
- H+ + Hydroxypyruvate + NADH -> (R)-Glycerate + NAD+ in the cytosol. Hydroxypyruvate reductase (NADH) (EC 1.1.1.81), encoded by WP_039449506.1 or WP_039451225.1.
- 2-Hydroxy-3-oxopropanoate + H+ + NADH <-> (R)-Glycerate + NAD+ in the cytosol. Tartronate semialdehyde reductase (EC 1.1.1.60), encoded by WP_017422448.1.
- Acetyl-CoA + Hexanoate (n-C6:0) -> Acetate + Hexanoyl-CoA (n-C6:0CoA) in the cytosol. Acetyl-CoA:hexanoate-CoA transferase (EC 2.8.3.8), no gene assigned.
- Myo-Inositol + NADP+ <-> H+ + NADPH + 2-Inosose in the cytosol. Ketoinositol reductase, no gene assigned.
- H2O + Lactose -> D-Galactose + D-Glucose in the cytosol. B-galactosidase (EC 3.2.1.23), encoded by WP_039447064.1.
- H2O + L-Lactaldehyde + NAD+ -> 2 H+ + L-Lactate + NADH in the cytosol. Lactaldehyde dehydrogenase (EC 1.2.1.22), encoded by WP_017428854.1 or WP_039448457.1.
- H2O + 2(alpha-D-Mannosyl-6-phosphate)-D-glycerate -> (R)-Glycerate + D-Mannose 6-phosphate in the cytosol. 2-O-alpha-mannosyl-6-phosphate-D-glycerate hydrolase (EC 3.2.1.170), encoded by WP_088900152.1.
- H2O + D-Mannose 6-phosphate -> D-Mannose + Phosphate in the cytosol. Mannose 6-phosphate phosphatase, encoded by WP_039450376.1.
- ATP + D-Mannose -> ADP + H+ + D-Mannose 6-phosphate in the cytosol. Hexokinase (D-mannose:ATP) (EC 2.7.1.7), no gene assigned.
- D-Mannose 1-phosphate <-> D-Mannose 6-phosphate in the cytosol. Phosphomannomutase (EC 5.4.2.8), encoded by WP_026130636.1 or WP_039447285.1 or WP_039450661.1.
- D-Mannonate -> 2-Dehydro-3-deoxy-D-gluconate + H2O in the cytosol. D-mannonate hydrolyase (EC 4.2.1.8), encoded by WP_026050504.1.
- 2-Dehydro-3-deoxy-D-gluconate + ATP -> 2-Dehydro-3-deoxy-D-gluconate 6-phosphate + ADP + H+ in the cytosol. 2-dehydro-3-deoxygluconokinase (EC 2.7.1.45), encoded by WP_039448080.1.
- 2-Oxobutanoate + CoA -> Formate + Propanoyl-CoA in the cytosol. 2-Oxobutanoate formate lyase (EC 2.3.1.54), encoded by WP_011078629.1 or WP_039446478.1 or (WP_011079981.1 and WP_039446478.1) or (WP_011078629.1 and WP_011079981.1 and WP_039446478.1).
- H2O + 2-Oxopent-4-enoate -> 4-Hydroxy-2-oxopentanoate in the cytosol. 2-oxopent-4-enoate hydratase (EC 4.2.1.80), encoded by WP_039448478.1.
- 4-Hydroxy-2-oxopentanoate -> Acetaldehyde + Pyruvate in the cytosol. 4-hydroxy-2-oxopentanoate aldolase (EC 4.1.3.39), no gene assigned.
- Acetaldehyde + H2O + NAD+ -> Acetate + 2 H+ + NADH in the cytosol. Aldehyde dehydrogenase (acetaldehyde, NAD) (EC 1.2.1.5), encoded by WP_017421553.1 or WP_039448457.1.
- Acetaldehyde + H2O + NADP+ -> Acetate + 2 H+ + NADPH in the cytosol. Aldehyde dehydrogenase (acetaldehyde, NADP) (EC 1.2.1.5), encoded by WP_017421553.1.
- ATP + D-Tagatose 6-phosphate -> ADP + H+ + D-Tagatose 1,6-biphosphate in the cytosol. Phosphofructokinase (EC 2.7.1.56), encoded by WP_026050334.1 or WP_039448319.1.
- 2-Phosphoglycolate + H2O -> Glycolate + Phosphate in the cytosol. Phosphoglycolate phosphatase (EC 3.1.3.18), encoded by WP_026050751.1 or WP_039449706.1 or WP_039450035.1.
- Alpha-D-Ribose 1-phosphate <-> Alpha-D-Ribose 5-phosphate in the cytosol. Phosphopentomutase (EC 5.4.2, 5.4.2.2, 5.4.2.7), encoded by WP_011079644.1 or WP_026130636.1.
- H2O + Alpha-D-Ribose 5-phosphate -> Phosphate + D-Ribose in the cytosol. Ribose 5-phosphate phosphatase, encoded by WP_039450376.1.
- ATP + D-Ribose -> ADP + H+ + Alpha-D-Ribose 5-phosphate in the cytosol. Ribokinase (EC 2.7.1.15), encoded by WP_039447408.1.
- 2-Deoxy-D-ribose 1-phosphate <-> 2-Deoxy-D-ribose 5-phosphate in the cytosol. Phosphopentomutase 2 (deoxyribose) (EC 5.4.2.7), encoded by WP_011079644.1.
- 2-Deoxy-D-ribose 5-phosphate -> Acetaldehyde + Glyceraldehyde 3-phosphate in the cytosol. Deoxyribose-phosphate aldolase (EC 4.1.2.4), encoded by WP_011151059.1.
- H2O + Sucrose -> D-Fructose + D-Glucose in the cytosol. Sucrose hydrolyzing enzyme (EC 3.2.1.48), encoded by WP_039449886.1.
- 2-Oxoglutarate + O2 + Taurine -> Aminoacetaldehyde + CO2 + H+ + Sulfite + Succinate in the cytosol. Taurine dioxygenase (EC 1.14.11.17), encoded by WP_080729720.1.
- H2O + Alpha,alpha'-Trehalose 6-phosphate -> D-Glucose 6-phosphate + D-Glucose in the cytosol. Trehalose-6-phosphate hydrolase (EC 3.2.1.93), encoded by WP_039449291.1 or WP_039449886.1.
- H2O + UDP-N-acetyl-D-galactosamine -> N-Acetyl-D-galactosamine 1-phosphate + 2 H+ + UMP in the periplasm. UDP-N-acetyl-D-galactosamine pyrophosphohydrolase (periplasm) (EC 3.6.1.45), encoded by WP_026050438.1.
- H2O + UDP-N-acetyl-D-glucosamine -> N-Acetyl-D-glucosamine 1-phosphate + 2 H+ + UMP in the periplasm. UDP-N-acetyl-D-glucosamine pyrophosphohydrolase (periplasm) (EC 3.6.1.45), encoded by WP_026050438.1.
- H2O + UDPgalactose -> Alpha-D-Galactose 1-phosphate + 2 H+ + UMP in the periplasm. UDPgalactose pyrophosphohydrolase (EC 3.6.1.45), encoded by WP_026050438.1.
- H2O + UDPglucose -> D-Glucose 1-phosphate + 2 H+ + UMP in the periplasm. UDPglucose pyrophosphohydrolase (EC 3.6.1.9), encoded by WP_026050438.1.
- H2O + UDP-D-glucuronate -> D-Glucuronate 1-phosphate + 2 H+ + UMP in the periplasm. UDP-D-glucuronate pyrophosphohydrolase (periplasm), encoded by WP_026050438.1.
- D-Glucuronate 1-phosphate + H2O -> D-Glucuronate + Phosphate in the periplasm. Glucuronate 1-phosphate phosphatase (periplasm), no gene assigned.

Subsystem: Alternate Carbon Metabolism